Organism: Ignisphaera aggregans DSM 17230. Proteins placed by automatic annotation (unreviewed entries).

Sub-pathway: L-histidine from 5-phospho-alpha-D-ribose 1-diphosphate
Step 1 of 9: ATP phosphoribosyltransferase (EC 2.4.2.17). Genes: hisG (Igag_1578, E0SRC6)
  1-(5-phospho-beta-D-ribosyl)-ATP + diphosphate = 5-phospho-alpha-D-ribose 1-diphosphate + ATP [RHEA:18473]
Step 2 of 9: phosphoribosyl-ATP diphosphatase (EC 3.6.1.31). Genes: hisE (Igag_1573, E0SRC1)
  1-(5-phospho-beta-D-ribosyl)-ATP + H2O = 1-(5-phospho-beta-D-ribosyl)-5'-AMP + diphosphate + H(+) [RHEA:22828]
Step 3 of 9: phosphoribosyl-AMP cyclohydrolase (EC 3.5.4.19). Genes: hisI (Igag_1571, E0SRB9)
  1-(5-phospho-beta-D-ribosyl)-5'-AMP + H2O = 1-(5-phospho-beta-D-ribosyl)-5-[(5-phospho-beta-D-ribosylamino)methylideneamino]imidazole-4-carboxamide [RHEA:20049]
Step 4 of 9: 1-(5-phosphoribosyl)-5-[(5-phosphoribosylamino)methylideneamino]imidazole-4-carboxamide isomerase (EC 5.3.1.16). Genes: Igag_1577 (E0SRC5)
  1-(5-phospho-beta-D-ribosyl)-5-[(5-phospho-beta-D-ribosylamino)methylideneamino]imidazole-4-carboxamide = 5-[(5-phospho-1-deoxy-D-ribulos-1-ylimino)methylamino]-1-(5-phospho-beta-D-ribosyl)imidazole-4-carboxamide [RHEA:15469]
Step 5 of 9: imidazole glycerol-phosphate synthase (EC 4.3.2.10). Genes: hisF (Igag_1575, E0SRC3)
  5-[(5-phospho-1-deoxy-D-ribulos-1-ylimino)methylamino]-1-(5-phospho-beta-D-ribosyl)imidazole-4-carboxamide + L-glutamine = D-erythro-1-(imidazol-4-yl)glycerol 3-phosphate + 5-amino-1-(5-phospho-beta-D-ribosyl)imidazole-4-carboxamide + L-glutamate + H(+) [RHEA:24793]
Step 5 of 9: imidazole glycerol-phosphate synthase (EC 4.3.2.10); glutaminase (EC 3.5.1.2). Genes: hisH (Igag_1572, E0SRC0)
  5-[(5-phospho-1-deoxy-D-ribulos-1-ylimino)methylamino]-1-(5-phospho-beta-D-ribosyl)imidazole-4-carboxamide + L-glutamine = D-erythro-1-(imidazol-4-yl)glycerol 3-phosphate + 5-amino-1-(5-phospho-beta-D-ribosyl)imidazole-4-carboxamide + L-glutamate + H(+) [RHEA:24793]
  L-glutamine + H2O = L-glutamate + NH4(+) [RHEA:15889]
Step 6 of 9: imidazoleglycerol-phosphate dehydratase (EC 4.2.1.19). Genes: hisB (Igag_1576, E0SRC4)
  D-erythro-1-(imidazol-4-yl)glycerol 3-phosphate = 3-(imidazol-4-yl)-2-oxopropyl phosphate + H2O [RHEA:11040]
Step 9 of 9: histidinol dehydrogenase (EC 1.1.1.23). Genes: Igag_1574 (E0SRC2)
  L-histidinol + 2 NAD(+) + H2O = L-histidine + 2 NADH + 3 H(+) [RHEA:20641]

Pathway: L-histidine biosynthesis (amino-acid biosynthesis) in Ignisphaera aggregans DSM 17230.
